FMN biosynthesis in Granulicella aggregans

Class: Cofactor biosynthesis. Proteins placed by automatic annotation (unreviewed entries).

Sub-pathway: FMN from riboflavin (ATP route)
Step 1 of 1: riboflavin kinase (EC 2.7.1.26); FAD synthase (EC 2.7.7.2). Genes: HDF16_000573 (A0A7W7ZA70)
  riboflavin + ATP = FMN + ADP + H(+) [RHEA:14357]
  FMN + ATP + H(+) = FAD + diphosphate [RHEA:17237]
